One carbon pool by folate - Delphinapterus leucas (beluga whale)
KEGG pathway dle00670
Organism: Delphinapterus leucas (beluga whale) (Eukaryotes > Animals > Mammals > Artiodactyla)
Derived from the reference map by orthology, which does not show that the pathway is active here.
Class: Metabolism > Metabolism of cofactors and vitamins

C1-unit interconversion, eukaryotes (module M00141, complete in this genome):
1. Tetrahydrofolate <=> 5,10-Methylenetetrahydrofolate. 5,10-Methylenetetrahydrofolate + Glycine + H2O <=> Tetrahydrofolate + L-Serine (R00945, EC 2.1.2.1). Catalysed by glycine hydroxymethyltransferase: SHMT1 (111167765), SHMT2 (111173847).
2. 5,10-Methylenetetrahydrofolate <=> 5,10-Methenyltetrahydrofolate. 5,10-Methylenetetrahydrofolate + NADP+ <=> 5,10-Methenyltetrahydrofolate + NADPH (R01220, EC 1.5.1.5). Catalysed by methylenetetrahydrofolate dehydrogenase (NADP+) / methenyltetrahydrofolate cyclohydrolase / formyltetrahydrofolate synthetase: MTHFD1 (111173070). Alternatively: 5,10-Methylenetetrahydrofolate + NAD+ <=> 5,10-Methenyltetrahydrofolate + NADH (R01218, EC 1.5.1.15). Catalysed by methylenetetrahydrofolate dehydrogenase(NAD+) / 5,10-methenyltetrahydrofolate cyclohydrolase: MTHFD2 (111169110), MTHFD2L (111187610).
3. 5,10-Methenyltetrahydrofolate <=> 10-Formyltetrahydrofolate. 5,10-Methenyltetrahydrofolate + H2O <=> 10-Formyltetrahydrofolate + H+ (R01655, EC 3.5.4.9). Catalysed by methylenetetrahydrofolate dehydrogenase (NADP+) / methenyltetrahydrofolate cyclohydrolase / formyltetrahydrofolate synthetase: MTHFD1; methylenetetrahydrofolate dehydrogenase(NAD+) / 5,10-methenyltetrahydrofolate cyclohydrolase: MTHFD2, MTHFD2L.
4. 10-Formyltetrahydrofolate <=> Tetrahydrofolate. Tetrahydrofolate + Formate + ATP <=> ADP + Orthophosphate + 10-Formyltetrahydrofolate (R00943, EC 6.3.4.3). Catalysed by methylenetetrahydrofolate dehydrogenase (NADP+) / methenyltetrahydrofolate cyclohydrolase / formyltetrahydrofolate synthetase: MTHFD1; monofunctional C1-tetrahydrofolate synthase, mitochondrial: MTHFD1L (111166931).

Methionine degradation (module M00035, complete in this genome):
1. L-Methionine => S-Adenosyl-L-methionine. Orthophosphate + Diphosphate + S-Adenosyl-L-methionine <=> ATP + L-Methionine + H2O (R00177, EC 2.5.1.6). Catalysed by S-adenosylmethionine synthetase: MAT2A (111165449), MAT1A (111183565), MAT2B (111185504).
2. S-Adenosyl-L-methionine => S-Adenosyl-L-homocysteine. S-Adenosyl-L-methionine + DNA cytosine <=> S-Adenosyl-L-homocysteine + 5-Methylcytosine in DNA (R04858, EC 2.1.1.37). Catalysed by DNA (cytosine-5)-methyltransferase 1: DNMT1 (111166000); DNA (cytosine-5)-methyltransferase 3: DNMT3A (111174996).
3. S-Adenosyl-L-homocysteine => L-Homocysteine. S-Adenosyl-L-homocysteine + H2O <=> Adenosine + L-Homocysteine (R00192, EC 3.13.2.1). Catalysed by adenosylhomocysteinase: AHCYL2 (111178527), AHCYL1 (111180061), AHCY (111184264).
4. L-Serine + L-Homocysteine => L-Cystathionine. L-Serine + L-Homocysteine <=> L-Cystathionine + H2O (R01290, EC 4.2.1.22). Catalysed by cystathionine beta-synthase: CBS (111163819).

Betaine biosynthesis, choline => betaine (module M00555, complete in this genome):
1. Choline => Betaine aldehyde. Choline + Acceptor <=> Betaine aldehyde + Reduced acceptor (R01025, EC 1.1.99.1). Catalysed by choline dehydrogenase: CHDH (111174279).
2. Betaine aldehyde => Betaine. Betaine aldehyde + NAD+ + H2O <=> Betaine + NADH + 2 H+ (R02565, EC 1.2.1.8). Catalysed by aldehyde dehydrogenase family 7 member A1: ALDH7A1 (111182376). Alternatively: Betaine aldehyde + NADP+ + H2O <=> Betaine + NADPH + 2 H+ (R02566, EC 1.2.1.8). Catalysed by aldehyde dehydrogenase family 7 member A1: ALDH7A1.

Betaine metabolism, animals, betaine => glycine (module M00974, complete in this genome):
1. Betaine => N,N-Dimethylglycine. Betaine + L-Homocysteine <=> N,N-Dimethylglycine + L-Methionine (R02821, EC 2.1.1.5). Catalysed by betaine-homocysteine S-methyltransferase: BHMT (111184957).
2. N,N-Dimethylglycine => Sarcosine. N,N-Dimethylglycine + Tetrahydrofolate + Electron-transferring flavoprotein <=> Sarcosine + 5,10-Methylenetetrahydrofolate + Reduced electron-transferring flavoprotein (R01565, EC 1.5.8.4). Catalysed by dimethylglycine dehydrogenase: DMGDH (111184963).
3. Sarcosine => Glycine. Sarcosine + Tetrahydrofolate + Electron-transferring flavoprotein <=> Glycine + 5,10-Methylenetetrahydrofolate + Reduced electron-transferring flavoprotein (R00611, EC 1.5.8.3). Catalysed by sarcosine dehydrogenase: SARDH (111177031).

Further reactions:
* L-Cystathionine => L-Cysteine. L-Cystathionine + H2O <=> L-Cysteine + Ammonia + 2-Oxobutanoate (R01001, EC 4.4.1.1). Catalysed by cystathionine gamma-lyase: CTH (111178425).
* 5-Methyltetrahydrofolate <=> Tetrahydrofolate. 5-Methyltetrahydrofolate + L-Homocysteine <=> Tetrahydrofolate + L-Methionine (R00946, EC 2.1.1.13). Catalysed by 5-methyltetrahydrofolate--homocysteine methyltransferase: MTR (111163919).
* Tetrahydrofolate <=> 5,10-Methylenetetrahydrofolate. [Protein]-S8-aminomethyldihydrolipoyllysine + Tetrahydrofolate <=> Dihydrolipoylprotein + 5,10-Methylenetetrahydrofolate + Ammonia (R04125, EC 2.1.2.10). Catalysed by glycine cleavage system T protein (aminomethyltransferase): AMT (111174394).
* 5,10-Methylenetetrahydrofolate => 5-Methyltetrahydrofolate. 5-Methyltetrahydrofolate + NADP+ <=> 5,10-Methylenetetrahydrofolate + NADPH + H+ (R01224, EC 1.5.1.53). Catalysed by methylenetetrahydrofolate reductase (NADPH): MTHFR (111187289).
* 5,10-Methylenetetrahydrofolate <=> Dihydrofolate. dUMP + 5,10-Methylenetetrahydrofolate <=> Dihydrofolate + dTMP (R02101, EC 2.1.1.45). Catalysed by thymidylate synthase: TYMS (111181448).
* Dihydrofolate <=> Tetrahydrofolate. Tetrahydrofolate + NAD+ <=> Dihydrofolate + NADH + H+ (R00936, EC 1.5.1.3). Catalysed by dihydrofolate reductase: 111164653, DHFR (111184816).
* Dihydrofolate <=> Tetrahydrofolate. Tetrahydrofolate + NADP+ <=> Dihydrofolate + NADPH + H+ (R00939, EC 1.5.1.3). Catalysed by dihydrofolate reductase: 111164653, DHFR.
* 5,10-Methenyltetrahydrofolate => Folinic acid. Folinic acid <=> 5,10-Methenyltetrahydrofolate + H2O (R02300, EC 2.1.2.10). Catalysed by glycine cleavage system T protein (aminomethyltransferase): AMT.
* Folinic acid => 5,10-Methenyltetrahydrofolate. ATP + Folinic acid + H+ <=> ADP + Orthophosphate + 5,10-Methenyltetrahydrofolate (R02301, EC 6.3.3.2). Catalysed by 5-formyltetrahydrofolate cyclo-ligase: MTHFS (111164722).
* 5,10-Methenyltetrahydrofolate <=> 5-Formiminotetrahydrofolate. 5-Formiminotetrahydrofolate + H+ <=> 5,10-Methenyltetrahydrofolate + Ammonia (R02302, EC 4.3.1.4). Catalysed by glutamate formiminotransferase / formiminotetrahydrofolate cyclodeaminase: FTCD (111186370).
* 5-Formiminotetrahydrofolate <=> Tetrahydrofolate. 5-Formiminotetrahydrofolate + L-Glutamate <=> Tetrahydrofolate + N-Formimino-L-glutamate (R02287, EC 2.1.2.5). Catalysed by glutamate formiminotransferase / formiminotetrahydrofolate cyclodeaminase: FTCD.
* 5,10-Methenyltetrahydrofolate => Tetrahydrofolate. 5'-Phosphoribosylglycinamide + 5,10-Methenyltetrahydrofolate + H2O <=> 5'-Phosphoribosyl-N-formylglycinamide + Tetrahydrofolate (R04326, EC 2.1.2.2). Catalysed by phosphoribosylamine--glycine ligase / phosphoribosylglycinamide formyltransferase / phosphoribosylformylglycinamidine cyclo-ligase: GART (111163810).
* Folinic acid => Tetrahydrofolate. Folinic acid + L-Glutamate <=> Tetrahydrofolate + N-Formyl-L-glutamate (R03189, EC 2.1.2.5). Catalysed by glutamate formiminotransferase / formiminotetrahydrofolate cyclodeaminase: FTCD.
* 10-Formyltetrahydrofolate => Tetrahydrofolate. 10-Formyltetrahydrofolate + NADP+ + H2O <=> Tetrahydrofolate + CO2 + NADPH + H+ (R00941, EC 1.5.1.6). Catalysed by formyltetrahydrofolate dehydrogenase: ALDH1L1 (111168786), ALDH1L2 (111187792).
* 10-Formyltetrahydrofolate <=> Tetrahydrofolate. 10-Formyltetrahydrofolate + 5'-Phosphoribosylglycinamide <=> Tetrahydrofolate + 5'-Phosphoribosyl-N-formylglycinamide (R04325, EC 2.1.2.2). Catalysed by phosphoribosylamine--glycine ligase / phosphoribosylglycinamide formyltransferase / phosphoribosylformylglycinamidine cyclo-ligase: GART.
* 10-Formyltetrahydrofolate <=> Tetrahydrofolate. 10-Formyltetrahydrofolate + 1-(5'-Phosphoribosyl)-5-amino-4-imidazolecarboxamide <=> Tetrahydrofolate + 1-(5'-Phosphoribosyl)-5-formamido-4-imidazolecarboxamide (R04560, EC 2.1.2.3). Catalysed by phosphoribosylaminoimidazolecarboxamide formyltransferase / IMP cyclohydrolase: ATIC (111171802).
* Glycine + S-Adenosyl-L-methionine => Sarcosine + S-Adenosyl-L-homocysteine. S-Adenosyl-L-methionine + Glycine <=> S-Adenosyl-L-homocysteine + Sarcosine (R00367, EC 2.1.1.20). Catalysed by glycine N-methyltransferase: GNMT (111178834).
* L-Homocysteine => L-Methionine. S-Methyl-L-methionine + L-Homocysteine <=> 2 L-Methionine (R11063, EC 2.1.1.10). Catalysed by homocysteine S-methyltransferase: BHMT2 (111184975).
* Folate => Tetrahydrofolate. Tetrahydrofolate + 2 NAD+ <=> Folate + 2 NADH + 2 H+ (R00937, EC 1.5.1.3). Catalysed by dihydrofolate reductase: 111164653, DHFR.
* Folate => Tetrahydrofolate. Tetrahydrofolate + 2 NADP+ <=> Folate + 2 NADPH + 2 H+ (R00940, EC 1.5.1.3). Catalysed by dihydrofolate reductase: 111164653, DHFR.
* Folate <=> Dihydrofolate. Dihydrofolate + NAD+ <=> Folate + NADH + H+ (R02235, EC 1.5.1.3). Catalysed by dihydrofolate reductase: 111164653, DHFR.
* Folate <=> Dihydrofolate. Dihydrofolate + NADP+ <=> Folate + NADPH + H+ (R02236, EC 1.5.1.3). Catalysed by dihydrofolate reductase: 111164653, DHFR.

Other genes on the map:
* GLDC (111174662): glycine dehydrogenase (decarboxylating), mitochondrial [K00281; EC 1.4.4.2]
* DLD (111184473): dihydrolipoyl dehydrogenase, mitochondrial [K00382; EC 1.8.1.4]
* 111166946: glycine cleavage system H protein [K02437]
* 111172699: glycine cleavage system H protein [K02437]
* 111179061: glycine cleavage system H protein [K02437]
* GCSH (111179469): glycine cleavage system H protein, mitochondrial [K02437]

Modules complete in this genome:
* Methionine degradation (M00035)
* C1-unit interconversion, eukaryotes (M00141)
* Cysteine biosynthesis, homocysteine + serine => cysteine (M00338)
* Betaine biosynthesis, choline => betaine (M00555)
* Glycine cleavage system (M00621)
* Betaine metabolism, animals, betaine => glycine (M00974)
